GDP-L-fucose biosynthesis via de novo pathway in Spirosoma radiotolerans

Class: Nucleotide-sugar biosynthesis. Proteins placed by automatic annotation (unreviewed entries).

Sub-pathway: GDP-L-fucose from GDP-alpha-D-mannose
Step 2 of 2: GDP-L-fucose synthase (EC 1.1.1.271). Genes: fcl (SD10_25675, A0A0E3V9M0)
  GDP-beta-L-fucose + NADP(+) = GDP-4-dehydro-alpha-D-rhamnose + NADPH + H(+) [RHEA:18885]
